Butanoate metabolism - Acinetobacter ursingii
KEGG pathway aug00650
Organism: Acinetobacter ursingii (Prokaryotes > Bacteria > other Gammaproteobacteria > Acinetobacter)
Derived from the reference map by orthology, which does not show that the pathway is active here.
Only part of this genome's gene assignments is listed here.
Class: Metabolism > Carbohydrate metabolism

[Reactions]
  Acetyl-CoA <=> Acetoacetyl-CoA. 2 Acetyl-CoA <=> CoA + Acetoacetyl-CoA (R00238, EC 2.3.1.9). Catalysed by acetyl-CoA C-acetyltransferase: URS_0087, URS_0485, URS_1640, URS_2637.
  Acetoacetate <=> (R)-3-Hydroxybutanoate. (R)-3-Hydroxybutanoate + NAD+ <=> Acetoacetate + NADH + H+ (R01361, EC 1.1.1.30). Catalysed by 3-hydroxybutyrate dehydrogenase: URS_0081.
  Succinate semialdehyde => Succinate. Succinate semialdehyde + NAD+ + H2O <=> Succinate + NADH + H+ (R00713, EC 1.2.1.16). Catalysed by succinate-semialdehyde dehydrogenase / glutarate-semialdehyde dehydrogenase: URS_2187, URS_2429, URS_3459.
  Succinate semialdehyde => Succinate. Succinate semialdehyde + NADP+ + H2O <=> Succinate + NADPH + H+ (R00714, EC 1.2.1.16, 1.2.1.79). Catalysed by succinate-semialdehyde dehydrogenase / glutarate-semialdehyde dehydrogenase: URS_2187, URS_2429, URS_3459.
  Acetoacetate <=> Acetoacetyl-CoA. Succinyl-CoA + Acetoacetate <=> Succinate + Acetoacetyl-CoA (R00410, EC 2.8.3.5). Catalysed by 3-oxoacid CoA-transferase subunit A: URS_0084, URS_1257; 3-oxoacid CoA-transferase subunit B: URS_0085, URS_1258.
  Succinate <=> Fumarate. Quinone + Succinate <=> Hydroquinone + Fumarate (R02164, EC 1.3.5.1). Catalysed by succinate dehydrogenase flavoprotein subunit: URS_1888; succinate dehydrogenase iron-sulfur subunit: URS_1889; succinate dehydrogenase cytochrome b subunit: URS_1886; succinate dehydrogenase membrane anchor subunit: URS_1887.
  (R)-Malate <=> Pyruvate. (R)-Malate + NAD+ <=> Pyruvate + CO2 + NADH + H+ (R00215, EC 1.1.1.83). Catalysed by tartrate dehydrogenase/decarboxylase / D-malate dehydrogenase: URS_2183.
  Pyruvate => (S)-2-Acetolactate. (S)-2-Acetolactate + CO2 <=> 2 Pyruvate (R00226, EC 2.2.1.6). Catalysed by acetolactate synthase I/II/III large subunit: URS_1791, URS_1870; acetolactate synthase I/III small subunit: URS_1792.
  Crotonoyl-CoA <=> (S)-3-Hydroxybutanoyl-CoA. (S)-3-Hydroxybutanoyl-CoA <=> Crotonoyl-CoA + H2O (R03026, EC 4.2.1.17). Catalysed by enoyl-CoA hydratase: URS_2728; 3-hydroxyacyl-CoA dehydrogenase / enoyl-CoA hydratase / 3-hydroxybutyryl-CoA epimerase: URS_0486; 3-hydroxyacyl-CoA dehydrogenase / enoyl-CoA hydratase / 3-hydroxybutyryl-CoA epimerase / enoyl-CoA isomerase: URS_1387.
  (S)-3-Hydroxybutanoyl-CoA <=> Acetoacetyl-CoA. (S)-3-Hydroxybutanoyl-CoA + NAD+ <=> Acetoacetyl-CoA + NADH + H+ (R01975, EC 1.1.1.35). Catalysed by 3-hydroxyacyl-CoA dehydrogenase / enoyl-CoA hydratase / 3-hydroxybutyryl-CoA epimerase: URS_0486; 3-hydroxyacyl-CoA dehydrogenase / enoyl-CoA hydratase / 3-hydroxybutyryl-CoA epimerase / enoyl-CoA isomerase: URS_1387.
  (S)-3-Hydroxybutanoyl-CoA <=> Acetoacetyl-CoA. (S)-3-Hydroxybutanoyl-CoA + NADP+ <=> Acetoacetyl-CoA + NADPH + H+ (R01976, EC 1.1.1.157). Catalysed by 3-hydroxybutyryl-CoA dehydrogenase: URS_2726.
  (S)-3-Hydroxybutanoyl-CoA <=> (R)-3-Hydroxybutanoyl-CoA (R03276, EC 5.1.2.3). Catalysed by 3-hydroxyacyl-CoA dehydrogenase / enoyl-CoA hydratase / 3-hydroxybutyryl-CoA epimerase: URS_0486; 3-hydroxyacyl-CoA dehydrogenase / enoyl-CoA hydratase / 3-hydroxybutyryl-CoA epimerase / enoyl-CoA isomerase: URS_1387.
  Succinyl-CoA <=> Succinate. Succinyl-CoA + Acetate <=> Acetyl-CoA + Succinate (R10343, EC 2.8.3.18). Catalysed by succinyl-CoA:acetate CoA-transferase: URS_1319.
